AGORA2 Klebsiella oxytoca MGH88: Sulfur metabolism
Organism: Klebsiella oxytoca MGH88
7 reactions and 10 genes.
Reactions are grouped by the subsystem they have in other AGORA2 strains.

reaction | equation | compartment | EC | gene rule | PMID
Sulfate adenyltransferase | ATP + GTP + H2O + sulfate → 5-adenylyl sulfate(2-) + GDP + phosphate + Diphosphate | cytoplasm | 2.7.7.4 | Klebsiella_oxytoca_MGH88__.RAST.CDS.587 and Klebsiella_oxytoca_MGH88__.RAST.CDS.586 | -
sulfite reductase (NADPH2) | 3 H2O + Hydrogen sulfide + 3 NADP+ ⇌ 5 H+ + 3 NADPH + Sulfite | cytoplasm | 1.8.2.2 | Klebsiella_oxytoca_MGH88__.RAST.CDS.597 and Klebsiella_oxytoca_MGH88__.RAST.CDS.598 | -
Thiosulfate Sulfurtransferase | hydrogen cyanide + thiosulfate(2-) ⇌ H+ + Sulfite + thiocyanate | cytoplasm | 2.8.1.1 | Klebsiella_oxytoca_MGH88__.RAST.CDS.1374 | -
Taurine dioxygenase | 2-Oxoglutarate + O2 + Taurine → Aminoacetaldehyde + CO2 + H+ + Sulfite + Succinate | cytoplasm | 1.14.11.17 | Klebsiella_oxytoca_MGH88__.RAST.CDS.2915 | -
FMN-dependent monooxygenase taurine | Reduced FMN + O2 + Taurine → Aminoacetaldehyde + FMN + H2O + H+ + Sulfite | cytoplasm | - | Klebsiella_oxytoca_MGH88__.RAST.CDS.4999 or Klebsiella_oxytoca_MGH88__.RAST.CDS.626 | -
AMP,sulfite:thioredoxin-disulfide oxidoreductase(adenosine-5-phosphosulfate-forming) | H2O + Phosphoadenosine phosphosulfate + Reduced thioredoxin → AMP + 2 H+ + phosphate + Sulfite + Oxidized thioredoxin | cytoplasm | 1.8.4.10 | Klebsiella_oxytoca_MGH88__.RAST.CDS.596 and unknown gene | -
Thioredoxin reductase (EC 1.8.1.9) | H+ + NADPH + Oxidized thioredoxin ⇌ NADP+ + Reduced thioredoxin | cytoplasm | 1.8.1.9 | Klebsiella_oxytoca_MGH88__.RAST.CDS.3734 | -

Genes: Klebsiella_oxytoca_MGH88__.RAST.CDS.596, Klebsiella_oxytoca_MGH88__.RAST.CDS.587, Klebsiella_oxytoca_MGH88__.RAST.CDS.586, Klebsiella_oxytoca_MGH88__.RAST.CDS.597, Klebsiella_oxytoca_MGH88__.RAST.CDS.598, Klebsiella_oxytoca_MGH88__.RAST.CDS.2915, Klebsiella_oxytoca_MGH88__.RAST.CDS.4999, Klebsiella_oxytoca_MGH88__.RAST.CDS.626, Klebsiella_oxytoca_MGH88__.RAST.CDS.1374, Klebsiella_oxytoca_MGH88__.RAST.CDS.3734